Organism: Acidaminococcus intestini RyC-MR95, genome GCF_000230275.1 (Negativicutes); 10 of 16 orthologous groups of one pathway present.

- RsmA, 16S rRNA A1518 and A1519 N6-dimethyltransferase RsmA/KsgA/DIM1 (COG0030; EC 2.1.1.182): ACIN_RS04955 (WP_016459540.1, 281 aa)
- RsmB, 16S rRNA C967 or C1407 C5-methylase, RsmB/RsmF family (COG0144; EC 2.1.1.176): ACIN_RS01670 (WP_232048568.1, 447 aa)
- RsmD, 16S rRNA G966 N2-methylase RsmD (COG0742; EC 2.1.1.171): ACIN_RS07890 (WP_014128730.1, 185 aa)
- RsmE, 16S rRNA U1498 N3-methylase RsmE (COG1385; EC 2.1.1.193): ACIN_RS07950 (WP_014128738.1, 244 aa)
- RsmG, 16S rRNA G527 N7-methylase RsmG (COG0357; EC 2.1.1.170): ACIN_RS11905 (WP_014129189.1, 242 aa)
- RmsH, 16S rRNA C1402 N4-methylase RsmH (COG0275; EC 2.1.1.199): ACIN_RS07405 (WP_009016199.1, 311 aa)
- RsmI, 16S rRNA C1402 (ribose-2'-O) methylase RsmI (COG0313; EC 2.1.1.198): ACIN_RS04930 (WP_009015688.1, 281 aa)
- RimM, 16S rRNA maturation factor RimM (COG0806): ACIN_RS01915 (WP_035196225.1, 164 aa)
- RsuA, 16S rRNA U516 or 23S rRNA U2605 pseudouridylate synthase RsuA (COG1187; EC 5.4.99.19): ACIN_RS05590 (WP_014128477.1, 183 aa), ACIN_RS12845 (WP_014128476.1, 73 aa)
- YbeY, 16S rRNA maturation RNase YbeY (COG0319): ACIN_RS02445 (WP_009014858.1, 160 aa)
Not found in this genome: RsmC (COG2813), IMP4 (COG2136), Nop10 (COG2260), Tsr3 (COG2042), GAR1 (COG3277), RlmE (COG0293)

Pathway or system: 16S rRNA modification.
